Pathway: Hormone signaling - Brachyistius frenatus (kelp perch)
KEGG pathway bfre04081
Organism: Brachyistius frenatus (kelp perch) (Eukaryotes > Animals > Fishes > other Teleostei)
Derived from the reference map by orthology, which does not show that the pathway is active here.
Class: Environmental Information Processing > Signaling molecules and interaction

[Interactions and regulation (reference wiring, genes placed by orthology)]
  trh activates trhra group (trhra, trhrb, trhr2, 138624177 [TRHR]).
  trhra group activates gna11b group (gna11b, gnb1b, gnb2, gnb5b, gnb5a, gng8, gng10, gng12a, gng13a, gng13b, gngt1, gngt2b, 138621147 [GNA11], 138618347 [GNB1], 138616062 [GNG4], 138633980 [GNG5], 138627934 [GNG7], 138629680 [GNG12]).
  gna11b group activates plcb3 group (plcb3, plcb2, 138629272 [PLCB], 138630099 [PLCB], 138630100 [PLCB]).
  nppa activates 138636505 [NPR1]/138637156 [NPR1] and npr3.
  138636505 [NPR1]/138637156 [NPR1] activates 3',5'-Cyclic GMP.
  3',5'-Cyclic GMP activates prkg2/138634450 [PRKG2].
  npr3 activates gnai3 group (gnai3, gnao1b, gnao1a, gnb1b, gnb2, gnb5b, gnb5a, gng8, gng10, gng12a, gng13a, gng13b, gngt1, gngt2b, 138616439 [GNAI], 138622869 [GNAI], 138618347 [GNB1], 138616062 [GNG4], 138633980 [GNG5], 138627934 [GNG7], 138629680 [GNG12]).
  gnai3 group inhibits adcy2a group (adcy2a, adcy2b, adcy3a, adcy5, adcy6a, adcy7, adcy8, adcy9a, 138636041 [ADCY3], 138615328 [ADCY6], 138619816 [ADCY8], 138623345 [ADCY9]).
  adcy2a group activates 3',5'-Cyclic AMP.
  3',5'-Cyclic AMP activates prkacbb group (prkacbb, prkacba, prkacaa, 138630361 [PKA]).
  Urodilatin activates npr3 and 138636505 [NPR1]/138637156 [NPR1].
  ghrh activates ghrhrl.
  ghrhrl activates gnas group (gnas, gnb1b, gnb2, gnb5b, gnb5a, gng8, gng10, gng12a, gng13a, gng13b, gngt1, gngt2b, 138616597 [GNAS], 138618347 [GNB1], 138616062 [GNG4], 138633980 [GNG5], 138627934 [GNG7], 138629680 [GNG12]).
  gnas group activates adcy2a group.
  sst5 group (sst5, sst1.2, sst1.1, 138632626 [SST]) activates sstr1a group (sstr1a, sst3b, sstr3a, sstr5, 138623363 [SSTR2]).
  sstr1a group activates gnai3 group.
  gnrh2 activates gnrhr4/138614757 [GNRHR].
  gnrhr4/138614757 [GNRHR] activates gna11b group and gnas group.
  crhb group (crhb, ucn1, ucn3l, 138633219 [CRH], 138630896 [UCN2_3]) activates crhr1/crhr2/138624354 [CRHR1].
  crhr1/crhr2/138624354 [CRHR1] activates gna11b group, gnai3 group and gnas group.
  nppal/nppcl/nppc activates npr2 and npr3.
  npr2 activates 3',5'-Cyclic GMP.
  L-Noradrenaline/L-Adrenaline activates adra1aa/adra1ab/138627356 [ADRA1B], adra2a group (adra2a, adra2b, adra2c, adra2db, 138617510 [ADRA2A], 138622196 [ADRA2B], 138635443 [ADRA2C], 138636522 [ADRA2C]) and adrb1 group (adrb1, adrb2a, adrb3a, 138633006 [ADRB2]).
  adrb1 group activates gnas group and gnai3 group.
  adra2a group activates gnai3 group.
  adra1aa/adra1ab/138627356 [ADRA1B] activates gna11b group.
  hcrt activates hcrtr2.
  hcrtr2 activates gna11b group and gnas group.
  prlh2 activates prlhr2a/prlh2r/138625504 [PRLHR].
  prlhr2a/prlh2r/138625504 [PRLHR] activates gna11b group and gnai3 group.
  agt activates agtr1b and agtr2.
  agtr2 activates gnai3 group.
  gnai3 group activates nos1.
  agtr1b activates gna11b group.
  138622919 [HAMP] inhibits slc40a1/138619593 [SLC40A1].
  Dopamine activates drd1a group (drd1a, drd1b, 138620353 [DRD1], 138627177 [DRD5]), drd2a group (drd2a, drd2l, drd3, drd4-rs, drd4b, 138637188 [DRD3]) and the complex of drd1a/drd1b/138620353 [DRD1] + drd2a/drd2l.
  drd2a group activates gnai3 group.
  drd1a group activates gnas group.
  drd1a/drd1b/138620353 [DRD1] activates gna11b group.
  drd1a/drd1b/138620353 [DRD1] binds drd2a/drd2l.
  138621372 [OXT] activates oxtra/138616422 [OXTR].
  oxtra/138616422 [OXTR] activates gna11b group.
  avp activates avpr1aa/138614221 [AVPR1A] and avpr2b.1/138615321 [AVPR2].
  avpr2b.1/138615321 [AVPR2] activates gna11b group.
  avpr1aa/138614221 [AVPR1A] activates gnas group.
  mchr1a/mchr1b/mchr2b activates gna11b group and gnai3 group.
  igf1/igf3/igf2b activates igf1ra/138616197 [IGF1R].
  igf1ra/138616197 [IGF1R] activates irs4b/138631494 [IRS1].
  irs4b/138631494 [IRS1] activates pik3cd group (pik3cd, pik3cb, pik3r1, pik3r2, pik3r3b, 138624477 [PIK3CA_B_D], 138629005 [PIK3CA_B_D], 138636727 [PIK3CA_B_D], 138623080 [PIK3R1_2_3], 138633302 [PIK3R1_2_3], 138637084 [PIK3R1_2_3]).
  insb/ins activates insra/insrb.
  insra/insrb activates irs4b/138631494 [IRS1].
  gcgb/138635700 [GCG] activates gcgrb/gcgra/138616718 [GCGR].
  gcgrb/gcgra/138616718 [GCGR] activates gnas group and gna11b group.
  pdyn activates oprd1b group (oprd1b, oprk1, oprm1, oprl1, 138637248 [OPRD1], 138619684 [OPRK1]).
  oprd1b group activates gna11b group and gnai3 group.
  tshba/cga/138633554 [TSHB] activates tshr/138635593 [TSHR].
  tshr/138635593 [TSHR] activates gnas group and gna11b group.
  smtla/gh1 activates ghra/138625306 [GHR].
  ghra/138625306 [GHR] activates jak2a/jak2b.
  jak2a/jak2b activates 138637276 [STAT5B].
  beta-Endorphin activates oprd1b group.
  138621706 [IAPP] activates calcr.
  calcr activates gnas group.
  epoa activates epor.
  epor activates jak2a/jak2b.
  ghsra activates gnas group and gna11b group.
  cga activates fshr.
  fshr activates gnas group.
  3',5'-Cyclic AMP activates rapgef3/rapgef4a/138625271 [RAPGEF4].
  lhb/cga activates lhcgr/138616128 [LHCGR].
  lhcgr/138616128 [LHCGR] activates gnas group and gna11b group.
  alpha-Melanotropin/beta-Melanotropin/gamma-Melanotropin activates mc2r/mc4r.
  mc2r/mc4r activates gnas group, gnai3 group and gna11b group.
  Corticotropin activates mc2r/mc4r.
  ccka/cckb/138624661 [CCK] activates cckbra/cckbrb/cckar.
  cckbra/cckbrb/cckar activates gna11b group and gna12a group (gna12a, gna13b, gnb1b, gnb2, gnb5b, gnb5a, gng8, gng10, gng12a, gng13a, gng13b, gngt1, gngt2b, 138624448 [GNA13], 138618347 [GNB1], 138616062 [GNG4], 138633980 [GNG5], 138627934 [GNG7], 138629680 [GNG12]).
  gna12a group activates rhoca group (rhoca, rhoab, 138614245 [RHOA], 138623641 [RHOA], 138636900 [RHOA], 138637255 [RHOA]).
  gucy2ca/gucy2cb activates 3',5'-Cyclic GMP.
  138619182 [PRL] activates prlra.
  prlra activates jak2a/jak2b.
  jak2a/jak2b activates stat3/138637276 [STAT5B].
  Triiodothyronine activates thrb.
  vip activates vipr1b group (vipr1b, ghrhrb, 138617354 [VIPR1], 138628362 [VIPR1]).
  vipr1b group activates gnas group, gnai3 group and gna11b group.
  calca/138619179 [CALC] activates calcr.
  calcr activates gnai3 group and gna11b group.
  Triiodothyronine activates itgav/itgb3a/138617092 [ITGB3].
  itgav/itgb3a/138617092 [ITGB3] activates plcb3 group and src/138616631 [SRC].
  Thyroxine activates itgav/itgb3a/138617092 [ITGB3].
  Calcitonin gene-related peptide 1/Calcitonin gene-related peptide 2 activates calcr.
  Estradiol-17beta activates esr2a/138622760 [ESR1]/138636387 [ESR2] and gper1.
  gper1 activates gnas group.
  esr2a/138622760 [ESR1]/138636387 [ESR2] activates src/138616631 [SRC].
  src/138616631 [SRC] activates pik3cd group.
  smad1/smad5/smad9 activates smad4a group (smad4a, smad10a, 138621420 [SMAD4], 138633809 [SMAD4]).
  pth3r/pth1r activates gna11b group and gnas group.
  138631076 [LEP] activates lepr.
  lepr activates jak2a/jak2b.
  thpo activates mpl.
  mpl activates jak2a/jak2b.
  adipor1a/138621697 [ADIPOR] activates appl1.
  appl1 activates stk11.

[Genes]
  pik3cd (138615393): (RefSeq) phosphatidylinositol 4,5-bisphosphate 3-kinase catalytic subunit delta isoform [K00922; EC 2.7.1.153]
  pik3cb (138619181): (RefSeq) phosphatidylinositol 4,5-bisphosphate 3-kinase catalytic subunit beta isoform [K00922; EC 2.7.1.153]
  138624477: phosphatidylinositol 4,5-bisphosphate 3-kinase catalytic subunit alpha isoform-like [K00922; EC 2.7.1.153]
  138629005: phosphatidylinositol 4,5-bisphosphate 3-kinase catalytic subunit alpha isoform [K00922; EC 2.7.1.153]
  138636727: phosphatidylinositol 4,5-bisphosphate 3-kinase catalytic subunit alpha isoform-like isoform X1 [K00922; EC 2.7.1.153]
  dio1 (138618921): type I thyroxine 5'-deiodinase [K01562; EC 1.21.99.4]
  pik3r1 (138622252): (RefSeq) phosphatidylinositol 3-kinase regulatory subunit alpha isoform X1 [K02649]
  138623080: phosphatidylinositol 3-kinase regulatory subunit gamma-like isoform X1 [K02649]
  pik3r2 (138625244): (RefSeq) phosphatidylinositol 3-kinase regulatory subunit beta [K02649]
  138633302: phosphatidylinositol 3-kinase regulatory subunit gamma-like [K02649]
  pik3r3b (138635335): (RefSeq) phosphoinositide-3-kinase, regulatory subunit 3b (gamma) isoform X1 [K02649]
  138637084: phosphatidylinositol 3-kinase regulatory subunit alpha-like isoform X1 [K02649]
  adra1aa (138621582): adrenergic receptor alpha-1A [K04135]
  adra1ab (138625903): adrenergic receptor alpha-1A [K04135]
  138627356: alpha-1A adrenergic receptor-like isoform X1 [K04136]
  138617510: adrenergic receptor alpha-2A [K04138]
  adra2a (138630331): adrenergic receptor alpha-2A [K04138]
  138622196: adrenergic receptor alpha-2B [K04139]
  adra2b (138626276): adrenergic receptor alpha-2B [K04139]
  adra2c (138624580): adrenergic receptor alpha-2C [K04140]
  adra2db (138633637): adrenergic receptor alpha-2C [K04140]
  138635443: adrenergic receptor alpha-2C [K04140]
  138636522: adrenergic receptor alpha-2C [K04140]
  adrb1 (138617056): adrenergic receptor beta-1 [K04141]
  adrb2a (138620001): adrenergic receptor beta-2 [K04142]
  138633006: adrenergic receptor beta-2 [K04142]
  adrb3a (138621609): adrenergic receptor beta-3 [K04143]
  drd1a (138619905): dopamine receptor D1 [K04144]
  138620353: dopamine receptor D1 [K04144]
  drd1b (138632691): dopamine receptor D1 [K04144]
  drd2a (138616243): dopamine receptor D2 [K04145]
  drd2l (138623949): dopamine receptor D2 [K04145]
  drd3 (138623835): dopamine receptor D3 [K04146]
  138637188: dopamine receptor D3 [K04146]
  drd4-rs (138636225): dopamine receptor D4 [K04147]
  drd4b (138636527): dopamine receptor D4 [K04147]
  agtr1b (138623821): (RefSeq) type-1 angiotensin II receptor [K04166]
  agtr2 (138619965): angiotensin II receptor type 2 [K04167]
  cckbra (138629200): cholecystokinin A receptor [K04194]
  cckbrb (138629739): cholecystokinin A receptor [K04194]
  cckar (138633036): cholecystokinin A receptor [K04194]
  mc2r (138614980): melanocortin 2 receptor [K04200]
  mc4r (138625698): melanocortin 4 receptor [K04202]
  oprd1b (138617922): delta-type opioid receptor [K04213]
  138637248: delta-type opioid receptor [K04213]
  oprk1 (138617361): kappa-type opioid receptor [K04214]
  138619684: kappa-type opioid receptor [K04214]
  oprm1 (138617703): mu-type opioid receptor [K04215]
  oprl1 (138632098): nociceptin receptor [K04216]
  sstr1a (138628538): somatostatin receptor 1 [K04217]
  138623363: somatostatin receptor type 2-like [K04218]
  sst3b (138615753): somatostatin receptor 3 [K04219]
  sstr3a (138631254): somatostatin receptor 3 [K04219]
  sstr5 (138633983): somatostatin receptor 5 [K04221]
  138614221: arginine vasopressin receptor 1A [K04226]
  avpr1aa (138619097): arginine vasopressin receptor 1A [K04226]
  138615321: vasopressin V2 receptor-like [K04228]
  avpr2b.1 (138630202): oxytocin receptor [K04228]
  oxtra (138614432): oxytocin receptor [K04229]
  138616422: oxytocin receptor [K04229]
  hcrtr2 (138629975): hypocretin (orexin) receptor 2 [K04239]
  gper1 (138630921): G-protein coupled estrogen receptor 1 [K04246]
  fshr (138629391): follicle stimulating hormone receptor [K04247]
  lhcgr (138615911): lutropin-choriogonadotropic hormone receptor [K04248]
  138616128: lutropin-choriogonadotropic hormone receptor [K04248]
  tshr (138623541): thyrotropin receptor [K04249]
  138635593: thyrotropin receptor [K04249]
  138614757: gonadotropin-releasing hormone II receptor-like [K04280]
  gnrhr4 (138626821): gonadotropin releasing hormone receptor 4 isoform X1 [K04280]
  trhra (138622977): thyrotropin-releasing hormone receptor [K04282]
  138624177: thyrotropin-releasing hormone receptor [K04282]
  trhrb (138631663): thyrotropin-releasing hormone receptor [K04282]
  trhr2 (138633285): thyrotropin-releasing hormone receptor [K04282]
  ghsra (138627941): growth hormone secretagogue receptor [K04284]
  prlhr2a (138621608): prolactin releasing hormone receptor [K04314]
  138625504: prolactin releasing hormone receptor [K04314]
  prlh2r (138632535): prolactin releasing hormone receptor [K04314]
  mchr1a (138620225): melanin-concentrating hormone receptor 1 [K04320]
  mchr1b (138622349): melanin-concentrating hormone receptor 1 [K04320]
  prkacbb (138617268): protein kinase A [K04345; EC 2.7.11.11]
  prkacba (138618757): protein kinase A [K04345; EC 2.7.11.11]
  prkacaa (138623436): protein kinase A [K04345; EC 2.7.11.11]
  138630361: protein kinase A [K04345; EC 2.7.11.11]
  gna12a (138615842): guanine nucleotide-binding protein subunit alpha-12 [K04346]
  gng12a (138629074): guanine nucleotide-binding protein G(I)/G(S)/G(O) subunit gamma-12 [K04347]
  138629680: guanine nucleotide-binding protein G(I)/G(S)/G(O) subunit gamma-12 [K04347]
  rapgef4a (138623204): (RefSeq) rap guanine nucleotide exchange factor 4 isoform X1 [K04351]
  138625271: rap guanine nucleotide exchange factor 4-like isoform X1 [K04351]
  jak2a (138623501): Janus kinase 2 [K04447; EC 2.7.10.2]
  jak2b (138625532): Janus kinase 2 [K04447; EC 2.7.10.2]
  138621420: mothers against decapentaplegic homolog 4 [K04501]
  smad4a (138629861): mothers against decapentaplegic homolog 4 [K04501]
  smad10a (138630643): mothers against decapentaplegic homolog 4 [K04501]
  138633809: mothers against decapentaplegic homolog 4 [K04501]
  138614245: rho-related GTP-binding protein RhoA-D-like [K04513]
  rhoca (138616618): (RefSeq) ras homolog family member Ca [K04513]
  rhoab (138618269): (RefSeq) rho-related GTP-binding protein RhoA-B [K04513]
  138623641: transforming protein RhoA [K04513]
  138636900: rho-related GTP-binding protein RhoA-C-like [K04513]
  138637255: rho-related GTP-binding protein RhoA-C-like [K04513]
  insb (138619896): insulin [K04526]
  ins (138635548): insulin [K04526]
  insra (138617394): insulin receptor [K04527; EC 2.7.10.1]
  insrb (138621219): insulin receptor [K04527; EC 2.7.10.1]
  gnao1b (138618074): guanine nucleotide-binding protein G(o) subunit alpha [K04534]
  gnao1a (138633274): guanine nucleotide-binding protein G(o) subunit alpha [K04534]
  gnb1b (138616461): guanine nucleotide-binding protein G(I)/G(S)/G(T) subunit beta-1 [K04536]
  138618347: guanine nucleotide-binding protein G(I)/G(S)/G(T) subunit beta-1 [K04536]
  gnb2 (138631449): guanine nucleotide-binding protein G(I)/G(S)/G(T) subunit beta-2 [K04537]
  gnb5b (138616296): guanine nucleotide-binding protein subunit beta-5 [K04539]
  gnb5a (138626511): guanine nucleotide-binding protein subunit beta-5 [K04539]
  138616062: guanine nucleotide-binding protein G(I)/G(S)/G(O) subunit gamma-4 [K04541]
  138633980: guanine nucleotide-binding protein G(I)/G(S)/G(O) subunit gamma-10 [K04542]
  138627934: guanine nucleotide-binding protein G(I)/G(S)/G(O) subunit gamma-7 [K04543]
  gng8 (138629520): guanine nucleotide-binding protein G(I)/G(S)/G(O) subunit gamma-8 [K04544]
  gng10 (138635475): guanine nucleotide-binding protein G(I)/G(S)/G(O) subunit gamma-10 [K04545]
  gng13a (138615860): guanine nucleotide-binding protein G(I)/G(S)/G(O) subunit gamma-13 [K04547]
  gng13b (138627666): guanine nucleotide-binding protein G(I)/G(S)/G(O) subunit gamma-13 [K04547]
  gngt1 (138621787): guanine nucleotide-binding protein G(T) subunit gamma-T1 [K04548]
  gngt2b (138633623): guanine nucleotide-binding protein G(I)/G(S)/G(O) subunit gamma-T2 [K04549]
  calcr (138618648): calcitonin receptor [K04576]
  138624354: corticotropin releasing hormone receptor 1 [K04578]
  crhr1 (138631371): corticotropin releasing hormone receptor 1 [K04578]
  crhr2 (138617317): corticotropin releasing hormone receptor 2 [K04579]
  gcgrb (138614528): glucagon receptor [K04583]
  138616718: glucagon receptor [K04583]
  gcgra (138623429): glucagon receptor [K04583]
  ghrhrl (138618716): growth hormone releasing hormone receptor [K04584]
  pth3r (138616992): parathyroid hormone receptor 1 [K04585]
  pth1r (138617309): parathyroid hormone receptor 1 [K04585]
  138617354: vasoactive intestinal peptide receptor 1 [K04589]
  vipr1b (138623772): vasoactive intestinal peptide receptor 1 [K04589]
  138628362: vasoactive intestinal peptide receptor 1 [K04589]
  ghrhrb (138635581): vasoactive intestinal peptide receptor 1 [K04589]
  gnai3 (138615375): guanine nucleotide-binding protein G(i) subunit alpha [K04630]
  138616439: guanine nucleotide-binding protein G(i) subunit alpha-2 [K04630]
  138622869: guanine nucleotide-binding protein G(i) subunit alpha-1 [K04630]
  138616597: guanine nucleotide-binding protein G(s) subunit alpha [K04632]
  gnas (138618239): guanine nucleotide-binding protein G(s) subunit alpha [K04632]
  138621147: guanine nucleotide-binding protein subunit alpha-11 [K04635]
  gna11b (138627925): guanine nucleotide-binding protein subunit alpha-11 [K04635]
  138624448: guanine nucleotide-binding protein subunit alpha-13 [K04639]
  gna13b (138627517): guanine nucleotide-binding protein subunit alpha-13 [K04639]
  amh (138618891): anti-mullerian hormone [K04665]
  138637022: bone morphogenetic protein receptor type-1A [K04673; EC 2.7.11.30]
  138623138: activin receptor type-1-like [K04675; EC 2.7.11.30]
  acvr1l (138627967): activin receptor type-1 [K04675; EC 2.7.11.30]
  smad1 (138615566): mothers against decapentaplegic homolog 1 [K04676]
  stat3 (138627036): signal transducer and activator of transcription 3 [K04692]
  mchr2b (138620025): melanin-concentrating hormone receptor 2 [K05054]
  lepr (138636954): leptin receptor [K05062]
  epor (138627646): erythropoietin receptor [K05079]
  ghra (138621482): growth hormone receptor a [K05080]
  138625306: growth hormone receptor-like isoform X1 [K05080]
  prlra (138628043): prolactin receptor [K05081]
  mpl (138624514): thrombopoietin receptor [K05082]
  138616197: insulin-like growth factor 1 receptor [K05087; EC 2.7.10.1]
  igf1ra (138628200): insulin-like growth factor 1 receptor [K05087; EC 2.7.10.1]
  ccka (138617814): cholecystokinin [K05226]
  138624661: cholecystokinin [K05226]
  cckb (138634527): cholecystokinin [K05226]
  138634340: pro-opiomelanocortin [K05228]
  sst5 (138626161): somatostatin [K05237]
  138632626: somatostatin [K05237]
  sst1.2 (138635254): somatostatin [K05237]
  sst1.1 (138635271): somatostatin [K05237]
  avp (138621488): arginine vasopressin [K05242]
  138621372: oxytocin-neurophysin 1 [K05243]
  hcrt (138627040): hypocretin (orexin) neuropeptide [K05246]
  tshba (138616624): thyrotropin subunit beta [K05251]
  138633554: thyrotropin subunit beta [K05251]
  gnrh2 (138630857): gonadotropin-releasing hormone [K05252]
  trh (138636102): thyrotropin-releasing hormone [K05253]
  crhb (138623776): corticotropin-releasing hormone [K05256]
  138633219: corticotropin-releasing hormone [K05256]
  ucn3l (138621941): urocortin 2/3 [K05257]
  138630896: urocortin 2/3 [K05257]
  gcgb (138623109): glucagon [K05259]
  138635700: glucagon [K05259]
  ghrh (138630974): growth hormone-releasing hormone [K05260]
  vip (138628894): vasoactive intestinal peptide [K05264]
  mlnr (138625979): motilin receptor [K05266]
  138627687: motilin receptor [K05266]
  prlh2 (138624968): prolactin-releasing peptide [K05269]
  138631076: leptin [K05424]
  epoa (138630061): erythropoietin [K05437]
  smtla (138616699): growth hormone [K05438]
  gh1 (138631359): growth hormone [K05438]
  138619182: prolactin-like [K05439]
  igf1 (138622000): insulin-like growth factor 1 [K05459]
  igf3 (138637134): insulin-like growth factor 1 [K05459]
  138616631: proto-oncogene tyrosine-protein kinase Src-like isoform X1 [K05704; EC 2.7.10.2]
  src (138628096): (RefSeq) proto-oncogene tyrosine-protein kinase Src isoform X1 [K05704; EC 2.7.10.2]
  138627177: D(1)-like dopamine receptor [K05840]
  138629272: 1-phosphatidylinositol 4,5-bisphosphate phosphodiesterase beta-1-like [K05858; EC 3.1.4.11]
  138630099: 1-phosphatidylinositol 4,5-bisphosphate phosphodiesterase beta-1-like isoform X1 [K05858; EC 3.1.4.11]
  138630100: 1-phosphatidylinositol 4,5-bisphosphate phosphodiesterase beta-4-like isoform X1 [K05858; EC 3.1.4.11]
  plcb3 (138631807): (RefSeq) 1-phosphatidylinositol 4,5-bisphosphate phosphodiesterase beta-3 [K05858; EC 3.1.4.11]
  plcb2 (138636323): (RefSeq) 1-phosphatidylinositol 4,5-bisphosphate phosphodiesterase beta-2 [K05858; EC 3.1.4.11]
  itgav (138628838): (RefSeq) integrin alpha-V [K06487]
  138617092: integrin beta-3-like [K06493]
  itgb3a (138627053): (RefSeq) integrin beta-3a [K06493]
  thpo (138617146): thrombopoietin [K06854]
  irs4b (138630462): insulin receptor substrate 2-B [K07187]
  138621697: adiponectin receptor [K07297]
  adipor1a (138627304): adiponectin receptor [K07297]
  stk11 (138625314): serine/threonine-protein kinase 11 [K07298; EC 2.7.11.1]
  rapgef3 (138624209): Rap guanine nucleotide exchange factor 3 [K08014]
  138621706: islet amyloid polypeptide [K08039]
  adcy2a (138617862): adenylate cyclase 2 [K08042; EC 4.6.1.1]
  adcy2b (138623762): adenylate cyclase 2 [K08042; EC 4.6.1.1]
  adcy3a (138632023): adenylate cyclase 3 [K08043; EC 4.6.1.1]
  138636041: adenylate cyclase 3 [K08043; EC 4.6.1.1]
  adcy5 (138635282): adenylate cyclase 5 [K08045; EC 4.6.1.1]
  138615328: adenylate cyclase 6 [K08046; EC 4.6.1.1]
  adcy6a (138635466): adenylate cyclase 6 [K08046; EC 4.6.1.1]
  adcy7 (138616232): adenylate cyclase 7 [K08047; EC 4.6.1.1]
  138619816: adenylate cyclase 8 [K08048; EC 4.6.1.1]
  adcy8 (138635621): adenylate cyclase 8 [K08048; EC 4.6.1.1]
  138623345: adenylate cyclase 9 [K08049; EC 4.6.1.1]
  adcy9a (138630341): adenylate cyclase 9 [K08049; EC 4.6.1.1]
  slc16a10 (138625102): MFS transporter, MCT family, solute carrier family 16 (monocarboxylic acid transporters), member 10 [K08187]
  thrb (138628447): thyroid hormone receptor beta [K08362]
  lhb (138627137): lutropin subunit beta [K08521]
  cga (138633053): glycoprotein hormones alpha chain [K08522]
  138622760: estrogen receptor alpha [K08550]
  esr2a (138635042): estrogen receptor beta [K08551]
  138636387: estrogen receptor beta [K08551]
  appl1 (138629123): (RefSeq) DCC-interacting protein 13-alpha isoform X1 [K08733]
  138615721: solute carrier organic anion transporter family member 1C1-like isoform X1 [K08747]
  138621759: solute carrier organic anion transporter family member 1C1-like [K08747]
  agt (138617669): angiotensinogen [K09821]
  138637276: signal transducer and activator of transcription 5B [K11224]
  gucy2ca (138622475): heat-stable enterotoxin receptor [K12320; EC 4.6.1.2]
  gucy2cb (138634953): heat-stable enterotoxin receptor [K12320; EC 4.6.1.2]
  138636505: atrial natriuretic peptide receptor 1-like [K12323; EC 4.6.1.2]
  138637156: atrial natriuretic peptide receptor 1-like [K12323; EC 4.6.1.2]
  npr2 (138625110): atrial natriuretic peptide receptor 2 [K12324; EC 4.6.1.2]
  npr3 (138636785): atrial natriuretic peptide clearance receptor [K12325]
  138619179: calcitonin [K12332]
  calca (138620398): calcitonin [K12332]
  nppa (138637211): natriuretic peptide A [K12334]
  nppal (138614936): natriuretic peptide C [K12336]
  nppcl (138619326): natriuretic peptide C [K12336]
  nppc (138622992): natriuretic peptide C [K12336]
  nos1 (138631408): nitric-oxide synthase, brain [K13240; EC 1.14.13.39]
  bmpr1ba (138621397): bone morphogenetic protein receptor type-1B [K13578; EC 2.7.11.30]
  bmpr1bb (138629842): bone morphogenetic protein receptor type-1B [K13578; EC 2.7.11.30]
  igf2b (138622798): insulin-like growth factor 2 [K13769]
  138619593: solute carrier family 40 (iron-regulated transporter), member 1 [K14685]
  slc40a1 (138621038): solute carrier family 40 (iron-regulated transporter), member 1 [K14685]
  hephl1b (138634356): hephaestin [K14735; EC 1.16.3.1]
  pdyn (138636905): proenkephalin B (prodynorphin) [K15840]
  138631494: insulin receptor substrate 1-B [K16172]
  smad5 (138628860): mothers against decapentaplegic homolog 5 [K16790]
  smad9 (138634006): mothers against decapentaplegic homolog 9 [K16791]
  dio2 (138634111): type II thyroxine 5'-deiodinase [K17904; EC 1.21.99.4]
  prkg2 (138632899): cGMP-dependent protein kinase 2 [K19477; EC 2.7.11.12]
  138634450: cGMP-dependent protein kinase 2 [K19477; EC 2.7.11.12]
  138622919: hepcidin-like [K23106]
  ucn1 (138636952): urocortin [K23142]
